Organism: Citrobacter rodentium ICC168. Proteins placed by automatic annotation (unreviewed entries).

Sub-pathway: sn-glycerol 3-phosphate from glycerol
Step 1 of 1: glycerol kinase (EC 2.7.1.30). Genes: glpK (ROD_38221, D2TU60)
  glycerol + ATP = sn-glycerol 3-phosphate + ADP + H(+) [RHEA:21644]

Sub-pathway: glycerone phosphate from sn-glycerol 3-phosphate (anaerobic route)
Step 1 of 1: glycerol-3-phosphate dehydrogenase (EC 1.1.5.3). Genes: glpA (ROD_26531, D2TGZ2), glpB (ROD_26541, D2TGZ3)
  a quinone + sn-glycerol 3-phosphate = dihydroxyacetone phosphate + a quinol [RHEA:18977]

Pathway: glycerol degradation via glycerol kinase pathway (polyol metabolism) in Citrobacter rodentium ICC168.
